Pathway: Aminobenzoate degradation - Streptococcus iniae ISNO
KEGG pathway sio00627
Organism: Streptococcus iniae ISNO (Prokaryotes > Bacteria > Bacilli > Streptococcus)
The steps and any description are KEGG's general ones. This genome's genes are matched to them by orthology.
Class: Metabolism > Xenobiotics biodegradation and metabolism

## Reactions
* Benzoyl phosphate => Benzoate. Benzoyl phosphate + H2O <=> Benzoate + Orthophosphate (R01421, EC 3.6.1.7). Catalysed by acylphosphatase: DW64_07400.
* Benzamide => Benzoate. Benzamide + H2O <=> Benzoate + Ammonia (R05590, EC 3.5.1.4). Catalysed by amidase: DW64_01305, DW64_04115.
